One subsystem of EMBL GEMs Nocardia acidivorans NBRC 108247, a genome-scale metabolic model of Nocardia acidivorans NBRC 108247: 4 reactions and 1 gene.
The model file names no subsystems; reactions are grouped by the subsystem or pathway that their identifiers have in BiGG, VMH, KEGG or MetaCyc, so a group may be only a fragment of its pathway.

reaction | equation | compartment | EC | gene rule | PMID
DCPDPS | Farnesyl diphosphate + 7 Isopentenyl diphosphate → 7 Diphosphate + (E,E,E,E,E,E,E,Z,Z) Decaprenyl diphosphate | cytosol | - | - | -
UDPDPS2 | Isopentenyl diphosphate + (E,E,E,E,E,E,E,Z,Z) Decaprenyl diphosphate → Diphosphate + Undecaprenyl diphosphate | cytosol | - | WP_067574304.1 | -
Decaprenyl synthase | Farnesyl diphosphate + 7 Isopentenyl diphosphate → 7 Diphosphate + All trans Decaprenyl diphosphate | cytosol | 2.5.1.91 | - | -
Undecaprenyl-diphosphate synthase | Isopentenyl diphosphate + All trans Decaprenyl diphosphate → Diphosphate + Undecaprenyl diphosphate | cytosol | - | WP_067574304.1 | -

Subsystem: Polyprenyl Metabolism